MapMan bin: Carbohydrate metabolism > plastidial glycolysis > enolase
Species: Arabidopsis thaliana
Database: MapMan bin assignment (PLAZA 5.0)
Identifier: 3.12.7
Parent bin: Carbohydrate metabolism > plastidial glycolysis

Genes assigned to this bin (1):
- ENO1 (enolase 1)
